Protoporphyrin-IX biosynthesis in Streptomyces shenzhenensis

Class: Porphyrin-containing compound metabolism. Proteins placed by automatic annotation (unreviewed entries).

Sub-pathway: 5-aminolevulinate from L-glutamyl-tRNA(Glu)
Step 1 of 2: glutamyl-tRNA reductase (EC 1.2.1.70). Genes: hemA (CTZ28_30355, A0A3M0I5X7)
  (S)-4-amino-5-oxopentanoate + tRNA(Glu) + NADP(+) = L-glutamyl-tRNA(Glu) + NADPH + H(+) [RHEA:12344]
Step 2 of 2: glutamate-1-semialdehyde 2,1-aminomutase (EC 5.4.3.8). Genes: hemL (CTZ28_30535, A0A3M0HY63)
  (S)-4-amino-5-oxopentanoate = 5-aminolevulinate [RHEA:14265]

Sub-pathway: coproporphyrinogen-III from 5-aminolevulinate
Step 1 of 4: porphobilinogen synthase (EC 4.2.1.24). Genes: CTZ28_30375 (A0A3M0IJM9)
  2 5-aminolevulinate = porphobilinogen + 2 H2O + H(+) [RHEA:24064]
Step 4 of 4: uroporphyrinogen decarboxylase (EC 4.1.1.37). Genes: hemE (CTZ28_26735, A0A3M0I844)
  uroporphyrinogen III + 4 H(+) = coproporphyrinogen III + 4 CO2 [RHEA:19865]
